One subsystem of EMBL GEMs Roseivivax lentus DSM 29430, a genome-scale metabolic model of Roseivivax lentus DSM 29430: 59 reactions and 40 genes.
The model file names no subsystems; reactions are grouped by the subsystem or pathway that their identifiers have in BiGG, VMH, KEGG or MetaCyc, so a group may be only a fragment of its pathway.

reaction | equation | compartment | EC | gene rule | PMID
Acyl-CoA dehydrogenase (butanoyl-CoA) | Butanoyl-CoA + FAD <=> Crotonoyl-CoA + FADH2 | cytosol | 1.3.99.3 | WP_076445279.1 or WP_076445281.1 or WP_076448050.1 or WP_076449767.1 or WP_076449976.1 | -
3-hydroxyacyl-CoA dehydratase (3-hydroxybutanoyl-CoA) | (S)-3-Hydroxybutanoyl-CoA <=> Crotonoyl-CoA + H2O | cytosol | 4.2.1.55 | WP_076443815.1 or WP_076445275.1 or WP_076446156.1 or WP_076449769.1 or WP_076450285.1 or WP_083950720.1 | -
Acyl-CoA dehydrogenase (hexanoyl-CoA) | FAD + Hexanoyl-CoA (n-C6:0CoA) <=> FADH2 + Trans-Hex-2-enoyl-CoA | cytosol | 1.3.99.3 | WP_076445279.1 or WP_076445281.1 or WP_076448050.1 or WP_076449767.1 or WP_076449976.1 | -
3-hydroxyacyl-CoA dehydratase (3-hydroxyhexanoyl-CoA) | (S)-3-Hydroxyhexanoyl-CoA <=> H2O + Trans-Hex-2-enoyl-CoA | cytosol | 4.2.1.74 | WP_076443815.1 or WP_076446156.1 or WP_076449769.1 or WP_076450285.1 or WP_083950720.1 | -
Acyl-CoA dehydrogenase (octanoyl-CoA) | FAD + Octanoyl-CoA (n-C8:0CoA) <=> FADH2 + Trans-Oct-2-enoyl-CoA | cytosol | 1.3.99.3 | WP_076445279.1 or WP_076445281.1 or WP_076448050.1 or WP_076449767.1 or WP_076449976.1 | -
3-hydroxyacyl-CoA dehydratase (3-hydroxyoctanoyl-CoA) | (S)-3-Hydroxyoctanoyl-CoA <=> H2O + Trans-Oct-2-enoyl-CoA | cytosol | 4.2.1.74 | WP_076443815.1 or WP_076446156.1 or WP_076449769.1 or WP_076450285.1 or WP_083950720.1 | -
Acyl-CoA dehydrogenase (dodecanoyl-CoA) | Dodecanoyl-CoA (n-C12:0CoA) + FAD => Trans-Dodec-2-enoyl-CoA + FADH2 | cytosol | 1.3.99.3 | WP_076445279.1 or WP_076445281.1 or WP_076448050.1 or WP_076449767.1 or WP_076449976.1 | -
3-hydroxyacyl-CoA dehydratase (3-hydroxydodecanoyl-CoA) | (S)-3-Hydroxydodecanoyl-CoA <=> Trans-Dodec-2-enoyl-CoA + H2O | cytosol | 4.2.1.74 | WP_076443815.1 or WP_076446156.1 or WP_076449769.1 or WP_076450285.1 or WP_083950720.1 | -
Acyl-CoA dehydrogenase (tetradecanoyl-CoA) | FAD + Tetradecanoyl-CoA (n-C14:0CoA) <=> FADH2 + Trans-Tetradec-2-enoyl-CoA | cytosol | 1.3.99.3 | WP_076445279.1 or WP_076445281.1 or WP_076448050.1 or WP_076449767.1 or WP_076449976.1 | -
3-cis-2-trans-enoyl-CoA isomerase | Tetradecenoyl-CoA (n-C14:1CoA) <=> Trans-Tetradec-2-enoyl-CoA | cytosol | 5.3.3.8 | WP_076446156.1 or WP_076449769.1 or WP_083950563.1 or WP_083950720.1 | -
3-hydroxyacyl-CoA dehydratase (3-hydroxytetradecanoyl-CoA) | (S)-3-Hydroxytetradecanoyl-CoA <=> H2O + Trans-Tetradec-2-enoyl-CoA | cytosol | 4.2.1.74 | WP_076443815.1 or WP_076446156.1 or WP_076449769.1 or WP_076450285.1 or WP_083950720.1 | -
Acyl-CoA dehydrogenase (octadecanoyl-CoA) | FAD + Stearoyl-CoA (n-C18:0CoA) <=> FADH2 + Trans-Octadec-2-enoyl-CoA | cytosol | - | WP_076445279.1 or WP_076445281.1 or WP_076448050.1 or WP_076449767.1 or WP_076449976.1 | -
3-cis-2-trans-enoyl-CoA isomerase | Octadecenoyl-CoA (n-C18:1CoA) <=> Trans-Octadec-2-enoyl-CoA | cytosol | 5.3.3.8 | WP_076446156.1 or WP_076449769.1 or WP_083950563.1 or WP_083950720.1 | -
3-hydroxyacyl-CoA dehydratase (3-hydroxyoctadecanoyl-CoA) | (S)-3-Hydroxyoctadecanoyl-CoA <=> H2O + Trans-Octadec-2-enoyl-CoA | cytosol | 4.2.1.134 | WP_076446156.1 or WP_076449769.1 or WP_076450285.1 or WP_083950720.1 | -
3-cis-2-trans-enoyl-CoA isomerase | Hexadecenoyl-CoA (n-C16:1CoA) <=> Trans-Hexadec-2-enoyl-CoA | cytosol | 5.3.3.8 | WP_076446156.1 or WP_076449769.1 or WP_083950563.1 or WP_083950720.1 | -
Acyl-CoA dehydrogenase (hexadecanoyl-CoA) | FAD + Palmitoyl-CoA (n-C16:0CoA) <=> FADH2 + Trans-Hexadec-2-enoyl-CoA | cytosol | 1.3.99.3 | WP_076445279.1 or WP_076445281.1 or WP_076448050.1 or WP_076449767.1 or WP_076449976.1 | -
3-hydroxyacyl-CoA dehydratase (3-hydroxyhexadecanoyl-CoA) | (S)-3-Hydroxyhexadecanoyl-CoA <=> H2O + Trans-Hexadec-2-enoyl-CoA | cytosol | 4.2.1.74 | WP_076443815.1 or WP_076446156.1 or WP_076449769.1 or WP_076450285.1 or WP_083950720.1 | -
Acetyl-CoA C-acetyltransferase | 2 Acetyl-CoA <=> Acetoacetyl-CoA + CoA | cytosol | 2.3.1.9 | WP_076444161.1 or WP_076444864.1 or WP_076445277.1 or WP_076449987.1 | -
3-hydroxyacyl-CoA dehydrogenase (acetoacetyl-CoA) | Acetoacetyl-CoA + H+ + NADH <=> (S)-3-Hydroxybutanoyl-CoA + NAD+ | cytosol | 1.1.1.35 | WP_076446847.1 or WP_076447191.1 or WP_076450285.1 | -
3-hydroxyacyl-CoA dehydrogenase (acetoacetyl-CoA) | (S)-3-Hydroxybutanoyl-CoA + NAD+ => Acetoacetyl-CoA + H+ + NADH | cytosol | 1.1.1.35 | WP_076444159.1 or WP_076445275.1 or WP_076450285.1 or WP_083950563.1 | -
3-ketoacyl-CoA thiolase | Acetoacetyl-CoA + CoA => 2 Acetyl-CoA | cytosol | 2.3.1.9 | WP_076445257.1 | -
Acetyl-CoA C-acyltransferase (butanoyl-CoA) (r) | Acetyl-CoA + Butanoyl-CoA <=> 3-Oxohexanoyl-CoA + CoA | cytosol | 2.3.1.9 | WP_076444864.1 or WP_076449987.1 | -
3-hydroxyacyl-CoA dehydrogenase (3-oxohexanoyl-CoA) | 3-Oxohexanoyl-CoA + H+ + NADH <=> (S)-3-Hydroxyhexanoyl-CoA + NAD+ | cytosol | 1.1.1.35 | WP_076446847.1 or WP_076447191.1 or WP_076450285.1 | -
3-hydroxyacyl-CoA dehydrogenase (3-oxohexanoyl-CoA) | (S)-3-Hydroxyhexanoyl-CoA + NAD+ => 3-Oxohexanoyl-CoA + H+ + NADH | cytosol | 1.1.1.35 | WP_076444159.1 or WP_076450285.1 or WP_083950563.1 | -
Acetyl-CoA C-acyltransferase (hexanoyl-CoA) (r) | Acetyl-CoA + Hexanoyl-CoA (n-C6:0CoA) <=> 3-Oxooctanoyl-CoA + CoA | cytosol | 2.3.1.9 | WP_076449987.1 | -
3-hydroxyacyl-CoA dehydrogenase (3-oxooctanoyl-CoA) | 3-Oxooctanoyl-CoA + H+ + NADH <=> (S)-3-Hydroxyoctanoyl-CoA + NAD+ | cytosol | 1.1.1.35 | WP_076446847.1 or WP_076447191.1 or WP_076450285.1 | -
3-hydroxyacyl-CoA dehydrogenase (3-oxooctanoyl-CoA) | (S)-3-Hydroxyoctanoyl-CoA + NAD+ => 3-Oxooctanoyl-CoA + H+ + NADH | cytosol | 1.1.1.35 | WP_076444159.1 or WP_076450285.1 or WP_083950563.1 | -
Acetyl-CoA C-acyltransferase (octanoyl-CoA) (r) | Acetyl-CoA + Octanoyl-CoA (n-C8:0CoA) <=> 3-Oxodecanoyl-CoA + CoA | cytosol | 2.3.1.9 | WP_076449987.1 | -
3-hydroxyacyl-CoA dehydrogenase (3-oxodecanoyl-CoA) | 3-Oxodecanoyl-CoA + H+ + NADH <=> (S)-3-Hydroxydecanoyl-CoA + NAD+ | cytosol | 1.1.1.35 | WP_076446847.1 or WP_076447191.1 or WP_076450285.1 | -
3-hydroxyacyl-CoA dehydratase (3-hydroxydecanoyl-CoA) | (S)-3-Hydroxydecanoyl-CoA <=> Trans-Dec-2-enoyl-CoA + H2O | cytosol | 4.2.1.74 | WP_076443815.1 or WP_076446156.1 or WP_076449769.1 or WP_076450285.1 or WP_083950720.1 | -
Acyl-CoA dehydrogenase (decanoyl-CoA) | Decanoyl-CoA (n-C10:0CoA) + FAD <=> Trans-Dec-2-enoyl-CoA + FADH2 | cytosol | 1.3.99.3 | WP_076445279.1 or WP_076445281.1 or WP_076448050.1 or WP_076449767.1 or WP_076449976.1 | -
3-hydroxyacyl-CoA dehydrogenase (3-oxodecanoyl-CoA) | (S)-3-Hydroxydecanoyl-CoA + NAD+ => 3-Oxodecanoyl-CoA + H+ + NADH | cytosol | 1.1.1.35 | WP_076444159.1 or WP_076450285.1 or WP_083950563.1 | -
Acetyl-CoA C-acyltransferase (dodecanoyl-CoA) (r) | Acetyl-CoA + Dodecanoyl-CoA (n-C12:0CoA) <=> 3-Oxotetradecanoyl-CoA + CoA | cytosol | 2.3.1.9 | WP_076449987.1 | -
3-hydroxyacyl-CoA dehydrogenase (3-oxotetradecanoyl-CoA) | 3-Oxotetradecanoyl-CoA + H+ + NADH <=> (S)-3-Hydroxytetradecanoyl-CoA + NAD+ | cytosol | 1.1.1.35 | WP_076446847.1 or WP_076447191.1 or WP_076450285.1 | -
3-hydroxyacyl-CoA dehydrogenase (3-oxotetradecanoyl-CoA) | (S)-3-Hydroxytetradecanoyl-CoA + NAD+ => 3-Oxotetradecanoyl-CoA + H+ + NADH | cytosol | 1.1.1.35 | WP_076444159.1 or WP_076450285.1 or WP_083950563.1 | -
Acetyl-CoA C-acyltransferase (tetradecanoyl-CoA) (r) | Acetyl-CoA + Tetradecanoyl-CoA (n-C14:0CoA) <=> 3-Oxohexadecanoyl-CoA + CoA | cytosol | 2.3.1.9 | WP_076449987.1 | -
3-hydroxyacyl-CoA dehydrogenase (3-oxohexadecanoyl-CoA) | 3-Oxohexadecanoyl-CoA + H+ + NADH <=> (S)-3-Hydroxyhexadecanoyl-CoA + NAD+ | cytosol | 1.1.1.35 | WP_076446847.1 or WP_076447191.1 or WP_076450285.1 | -
3-hydroxyacyl-CoA dehydrogenase (3-oxohexadecanoyl-CoA) | (S)-3-Hydroxyhexadecanoyl-CoA + NAD+ => 3-Oxohexadecanoyl-CoA + H+ + NADH | cytosol | 1.1.1.35 | WP_076444159.1 or WP_076450285.1 or WP_083950563.1 | -
Acetyl-CoA acyltransferase (hexadecanoyl-CoA), (r) | 3-Oxooctadecanoyl-CoA + CoA <=> Acetyl-CoA + Palmitoyl-CoA (n-C16:0CoA) | cytosol | - | WP_076449987.1 | -
Acetyl-CoA carboxylase | Acetyl-CoA + ATP + Bicarbonate => ADP + H+ + Malonyl-CoA + Phosphate | cytosol | 6.4.1.2 | WP_076444579.1 and WP_076447579.1 and WP_076450937.1 and WP_076450940.1 | -
Malonyl-CoA-ACP transacylase | Acyl carrier protein + Malonyl-CoA <=> CoA + Malonyl-[acyl-carrier protein] | cytosol | 2.3.1.86 | WP_076448263.1 or (WP_076448263.1 and WP_076448265.1) | -
Fatty acid biosynthesis (n-C12:0) | Acetoacetyl-ACP + 14 H+ + 4 Malonyl-[acyl-carrier protein] + 10 NADPH => 4 Acyl carrier protein + 4 CO2 + Dodecanoyl-ACP (n-C12:0ACP) + 5 H2O + 10 NADP+ | cytosol | - | (WP_076446951.1 and WP_076448102.1 and WP_076448264.1 and WP_076448994.1) or (WP_076446951.1 and WP_076448102.1 and WP_076448264.1 and WP_076450448.1) or (WP_076448102.1 and WP_076448264.1 and WP_076448994.1 and WP_076450457.1) or (WP_076448102.1 and WP_076448264.1 and WP_076450448.1 and WP_076450457.1) | -
Acetyl-CoA ACP transacylase | Acyl carrier protein + Acetyl-CoA <=> Acetyl-ACP + CoA | cytosol | 2.3.1.86 | WP_076445588.1 or WP_076448022.1 or WP_076448994.1 or WP_076449342.1 or WP_076450448.1 or (WP_076448022.1 and WP_076448265.1) | -
Beta-ketoacyl-ACP synthase | Acetyl-ACP + H+ + Malonyl-[acyl-carrier protein] => Acyl carrier protein + Acetoacetyl-ACP + CO2 | cytosol | 2.3.1.86 | WP_076445588.1 or WP_076446134.1 or WP_076448022.1 or WP_076448994.1 or WP_076449342.1 or WP_076450448.1 or (WP_076446134.1 and WP_076448022.1) | -
Fatty acid biosynthesis (n-C14:0) | Acetoacetyl-ACP + 17 H+ + 5 Malonyl-[acyl-carrier protein] + 12 NADPH => 5 Acyl carrier protein + 5 CO2 + 6 H2O + Myristoyl-ACP (n-C14:0ACP) + 12 NADP+ | cytosol | - | (WP_076446951.1 and WP_076448102.1 and WP_076448264.1 and WP_076448994.1) or (WP_076446951.1 and WP_076448102.1 and WP_076448264.1 and WP_076450448.1) or (WP_076448102.1 and WP_076448264.1 and WP_076448994.1 and WP_076450457.1) or (WP_076448102.1 and WP_076448264.1 and WP_076450448.1 and WP_076450457.1) | -
Fatty acid biosynthesis (n-C14:1) | Acetoacetyl-ACP + 16 H+ + 5 Malonyl-[acyl-carrier protein] + 11 NADPH => 5 Acyl carrier protein + 5 CO2 + 6 H2O + 11 NADP+ + Cis-tetradec-7-enoyl-[acyl-carrier protein] (n-C14:1) | cytosol | - | WP_076446951.1 and WP_076448102.1 and WP_076448264.1 and WP_076450448.1 and WP_076450457.1 | -
Fatty acid biosynthesis (n-C16:0) | Acetoacetyl-ACP + 20 H+ + 6 Malonyl-[acyl-carrier protein] + 14 NADPH => 6 Acyl carrier protein + 6 CO2 + 7 H2O + 14 NADP+ + Palmitoyl-ACP (n-C16:0ACP) | cytosol | - | (WP_076446951.1 and WP_076448102.1 and WP_076448264.1 and WP_076448994.1) or (WP_076446951.1 and WP_076448102.1 and WP_076448264.1 and WP_076450448.1) or (WP_076448102.1 and WP_076448264.1 and WP_076448994.1 and WP_076450457.1) or (WP_076448102.1 and WP_076448264.1 and WP_076450448.1 and WP_076450457.1) | -
Fatty acid biosynthesis (n-C16:1) | Acetoacetyl-ACP + 19 H+ + 6 Malonyl-[acyl-carrier protein] + 13 NADPH => 6 Acyl carrier protein + 6 CO2 + 7 H2O + Cis-hexadec-9-enoyl-[acyl-carrier protein] (n-C16:1) + 13 NADP+ | cytosol | - | WP_076446951.1 and WP_076448102.1 and WP_076448264.1 and WP_076450448.1 and WP_076450457.1 | -
Fatty acid biosynthesis (n-C18:1) | Acetoacetyl-ACP + 22 H+ + 7 Malonyl-[acyl-carrier protein] + 15 NADPH => 7 Acyl carrier protein + 7 CO2 + 8 H2O + 15 NADP+ + Cis-octadec-11-enoyl-[acyl-carrier protein] (n-C18:1) | cytosol | - | WP_076446951.1 and WP_076448102.1 and WP_076448264.1 and WP_076448994.1 and WP_076450448.1 and WP_076450457.1 | -
3-hydroxy-myristoyl-ACP synthesis | Dodecanoyl-ACP (n-C12:0ACP) + 2 H+ + Malonyl-[acyl-carrier protein] + NADPH => (R)-3-Hydroxytetradecanoyl-[acyl-carrier protein] + Acyl carrier protein + CO2 + NADP+ | cytosol | - | (WP_076448264.1 and WP_076448994.1) or (WP_076448264.1 and WP_076450448.1) or (WP_076444860.1 and WP_076446134.1 and WP_076448022.1) or (WP_076446134.1 and WP_076448022.1 and WP_076449520.1) or (WP_076446134.1 and WP_076448022.1 and WP_076449904.1) | -
Beta-ketoacyl-ACP synthase (2) | Acetyl-CoA + H+ + Malonyl-[acyl-carrier protein] => Acetoacetyl-ACP + CO2 + CoA | cytosol | 2.3.1.180 | WP_076445588.1 or WP_076448022.1 or WP_076448994.1 or WP_076449342.1 or (WP_076446134.1 and WP_076448022.1) | -
Malonyl-ACP decarboxylase | H+ + Malonyl-[acyl-carrier protein] => Acetyl-ACP + CO2 | cytosol | 4.1.1.87 | WP_076445588.1 or WP_076446134.1 or WP_076448022.1 or WP_076448994.1 or WP_076450448.1 | -
Acetyl-CoA C-acyltransferase (decanoyl-CoA) (r) | 3-Oxododecanoyl-CoA + CoA => Acetyl-CoA + Decanoyl-CoA (n-C10:0CoA) | cytosol | 2.3.1.9 | WP_076449987.1 | -
CDP-Diacylglycerol pyrophostatase (Ecoli) | H2O + 0.02 CDPdiacylglycerol (E coli) => CMP + 2 H+ + 0.02 Phosphatidate (E.coli) | cytosol | - | - | -
CDP-Diacylglycerol synthetase (Ecoli) | CTP + H+ + 0.02 Phosphatidate (E.coli) <=> Diphosphate + 0.02 CDPdiacylglycerol (E coli) | cytosol | - | WP_076446941.1 | -
3-hydroxyacyl-CoA dehydrogenase (3-oxododecanoyl-CoA) | 3-Oxododecanoyl-CoA + H+ + NADH <=> (S)-3-Hydroxydodecanoyl-CoA + NAD+ | cytosol | 1.1.1.35 | WP_076446847.1 or WP_076447191.1 or WP_076450285.1 | -
3-hydroxyacyl-CoA dehydrogenase (3-oxododecanoyl-CoA) | (S)-3-Hydroxydodecanoyl-CoA + NAD+ => 3-Oxododecanoyl-CoA + H+ + NADH | cytosol | 1.1.1.35 | WP_076444159.1 or WP_076450285.1 or WP_083950563.1 | -
3-hydroxyacyl-CoA dehydrogenase (3-oxooctadecanoyl-CoA), peroxisomal | 3-Oxooctadecanoyl-CoA + H+ + NADH <=> (S)-3-Hydroxyoctadecanoyl-CoA + NAD+ | cytosol | 1.1.1.35 | WP_076446847.1 or WP_076447191.1 or WP_076450285.1 | -
3-hydroxyacyl-CoA dehydrogenase (3-oxooctadecanoyl-CoA) | (S)-3-Hydroxyoctadecanoyl-CoA + NAD+ => 3-Oxooctadecanoyl-CoA + H+ + NADH | cytosol | 1.1.1.35 | WP_076450285.1 or WP_083950563.1 | -

Subsystem: Membrane Lipid Metabolism